A KEGG organism pathway
Organism: Plautia stali symbiont (Prokaryotes > Bacteria > Enterobacteria > unclassified Enterobacteriaceae)
Derived from the reference map by orthology, which does not show that the pathway is active here.
Only part of this genome's gene assignments is listed here.

[Reaction sequence 1]
(1) 5-Phospho-alpha-D-ribose 1-diphosphate <=> 1-(5-Phospho-D-ribosyl)-ATP. 1-(5-Phospho-D-ribosyl)-ATP + Diphosphate <=> ATP + 5-Phospho-alpha-D-ribose 1-diphosphate (R01071, EC 2.4.2.17). Catalysed by ATP phosphoribosyltransferase: E05_49450.
(2) 1-(5-Phospho-D-ribosyl)-ATP => Phosphoribosyl-AMP. 1-(5-Phospho-D-ribosyl)-ATP + H2O <=> Phosphoribosyl-AMP + Diphosphate (R04035, EC 3.6.1.31). Catalysed by phosphoribosyl-AMP cyclohydrolase / phosphoribosyl-ATP pyrophosphohydrolase: E05_49520.
(3) Phosphoribosyl-AMP => 5-(5-Phospho-D-ribosylaminoformimino)-1-(5-phosphoribosyl)-imidazole-4-carboxamide. Phosphoribosyl-AMP + H2O <=> 5-(5-Phospho-D-ribosylaminoformimino)-1-(5-phosphoribosyl)-imidazole-4-carboxamide (R04037, EC 3.5.4.19). Catalysed by phosphoribosyl-AMP cyclohydrolase / phosphoribosyl-ATP pyrophosphohydrolase: E05_49520.
(4) 5-(5-Phospho-D-ribosylaminoformimino)-1-(5-phosphoribosyl)-imidazole-4-carboxamide <=> N-(5'-Phospho-D-1'-ribulosylformimino)-5-amino-1-(5''-phospho-D-ribosyl)-4-imidazolecarboxamide (R04640, EC 5.3.1.16). Catalysed by phosphoribosylformimino-5-aminoimidazole carboxamide ribotide isomerase: E05_49500.
(5) N-(5'-Phospho-D-1'-ribulosylformimino)-5-amino-1-(5''-phospho-D-ribosyl)-4-imidazolecarboxamide => D-erythro-1-(Imidazol-4-yl)glycerol 3-phosphate. N-(5'-Phospho-D-1'-ribulosylformimino)-5-amino-1-(5''-phospho-D-ribosyl)-4-imidazolecarboxamide + L-Glutamine <=> D-erythro-1-(Imidazol-4-yl)glycerol 3-phosphate + 1-(5'-Phosphoribosyl)-5-amino-4-imidazolecarboxamide + L-Glutamate (R04558, EC 4.3.2.10). Catalysed by imidazole glycerol-phosphate synthase subunit HisF: hisF (E05_49510); imidazole glycerol-phosphate synthase subunit HisH: E05_49490.
(6) D-erythro-1-(Imidazol-4-yl)glycerol 3-phosphate => 3-(Imidazol-4-yl)-2-oxopropyl phosphate. D-erythro-1-(Imidazol-4-yl)glycerol 3-phosphate <=> 3-(Imidazol-4-yl)-2-oxopropyl phosphate + H2O (R03457, EC 4.2.1.19). Catalysed by imidazoleglycerol-phosphate dehydratase / histidinol-phosphatase: E05_49480.
(7) 3-(Imidazol-4-yl)-2-oxopropyl phosphate <=> L-Histidinol phosphate. L-Histidinol phosphate + 2-Oxoglutarate <=> 3-(Imidazol-4-yl)-2-oxopropyl phosphate + L-Glutamate (R03243, EC 2.6.1.9). Catalysed by histidinol-phosphate aminotransferase: E05_49470.
(8) L-Histidinol phosphate => L-Histidinol. L-Histidinol phosphate + H2O <=> L-Histidinol + Orthophosphate (R03013, EC 3.1.3.15). Catalysed by imidazoleglycerol-phosphate dehydratase / histidinol-phosphatase: E05_49480; histidinol-phosphatase: E05_51660.
(9) L-Histidinol => L-Histidinal. L-Histidinol + NAD+ <=> L-Histidinal + NADH + H+ (R03012, EC 1.1.1.23). Catalysed by histidinol dehydrogenase: E05_49460.
(10) L-Histidinal => L-Histidine. L-Histidinal + H2O + NAD+ <=> L-Histidine + NADH + H+ (R01163, EC 1.1.1.23). Catalysed by histidinol dehydrogenase: E05_49460.

[Reaction sequence 2 (genes listed for only part of it)]
(1) L-Histidine => Urocanate. Reaction R01168.
(2) Urocanate => 4-Imidazolone-5-propanoate. 4-Imidazolone-5-propanoate <=> Urocanate + H2O (R02914, EC 4.2.1.49). Catalysed by urocanate hydratase: E05_09410.
(3) 4-Imidazolone-5-propanoate => N-Formimino-L-glutamate. 4-Imidazolone-5-propanoate + H2O <=> N-Formimino-L-glutamate (R02288, EC 3.5.2.7). Catalysed by imidazolonepropionase: E05_09470.
(4) N-Formimino-L-glutamate => N-Formyl-L-glutamate. N-Formimino-L-glutamate + H2O <=> N-Formyl-L-glutamate + Ammonia (R02286, EC 3.5.3.13). Catalysed by formimidoylglutamate deiminase: E05_09460.
(5) N-Formyl-L-glutamate => L-Glutamate. N-Formyl-L-glutamate + H2O <=> Formate + L-Glutamate (R00525, EC 3.5.1.68). Catalysed by N-formylglutamate deformylase: E05_09480.

[Further reactions]
- L-Glutamate + L-Cysteine => gamma-L-Glutamyl-L-cysteine. ATP + L-Glutamate + L-Cysteine <=> ADP + Orthophosphate + gamma-L-Glutamyl-L-cysteine (R00894, EC 6.3.2.2). Catalysed by glutamate---cysteine ligase: E05_25340.

This pathway is Histidine metabolism - Plautia stali symbiont.
KEGG pathway psts00340
Class: Metabolism > Amino acid metabolism

[Modules complete in this genome]
- Histidine biosynthesis, PRPP => histidine (M00026)
- Histidine degradation, histidine => N-formiminoglutamate => glutamate (M00045)
